EMBL GEMs Fibrobacter intestinalis ATCC 43854: Anaplerotic Reactions
Organism: Fibrobacter intestinalis ATCC 43854
4 reactions and 4 genes.
The model file names no subsystems; reactions are grouped by the subsystem or pathway that their identifiers have in BiGG, VMH, KEGG or MetaCyc, so a group may be only a fragment of its pathway.

1. Malic enzyme (NADP) (ME2), EC 1.1.1.40
   L-Malate + NADP+ → CO2 + NADPH + Pyruvate  (cytosol)
   Genes: WP_078776667.1

2. Inorganic diphosphatase (PPA), EC 3.6.1.1
   H2O + Diphosphate → H+ + 2 Phosphate  (cytosol)
   Genes: WP_073301956.1 or WP_078775588.1

3. Inorganic triphosphatase (PPA2), EC 3.6.1.25
   H2O + Inorganic triphosphate → H+ + Phosphate + Diphosphate  (cytosol)
   Genes: WP_078775588.1

4. Phosphoenolpyruvate carboxykinase (PPCK), EC 4.1.1.49
   ATP + Oxaloacetate → ADP + CO2 + Phosphoenolpyruvate  (cytosol)
   Genes: WP_078776769.1

Genes: WP_078776667.1, WP_073301956.1, WP_078775588.1, WP_078776769.1